Sucrose metabolism in Thermolongibacillus altinsuensis

Class: Glycan biosynthesis. Proteins placed by automatic annotation (unreviewed entries).

Other members. Genes: EDD69_10273 (A0A4R1QGL9)
